Pyruvate fermentation to lactate in Tersicoccus phoenicis

Class: Fermentation. Proteins placed by automatic annotation (unreviewed entries).

Sub-pathway: (S)-lactate from pyruvate
Step 1 of 1: L-lactate dehydrogenase (EC 1.1.1.27). Genes: ldh (BKD30_04400, A0A1R1LHH3)
  (S)-lactate + NAD(+) = pyruvate + NADH + H(+) [RHEA:23444]
